Purine metabolism - Fructobacillus americanaquae
KEGG pathway fru00230
Organism: Fructobacillus americanaquae (Prokaryotes > Bacteria > Bacilli > Fructobacillus)
The steps and any description are KEGG's general ones. This genome's genes are matched to them by orthology.
Class: Metabolism > Nucleotide metabolism

## De novo purine biosynthesis, PRPP + glutamine => IMP (module M00048, complete in this genome)
Step 1: 5-Phospho-alpha-D-ribose 1-diphosphate + L-Glutamine => 5-Phosphoribosylamine. 5-Phosphoribosylamine + Diphosphate + L-Glutamate <=> L-Glutamine + 5-Phospho-alpha-D-ribose 1-diphosphate + H2O (R01072, EC 2.4.2.14). Catalysed by amidophosphoribosyltransferase: purF (M3M36_03650).
Step 2: 5-Phosphoribosylamine => 5'-Phosphoribosylglycinamide. ATP + 5-Phosphoribosylamine + Glycine <=> ADP + Orthophosphate + 5'-Phosphoribosylglycinamide (R04144, EC 6.3.4.13). Catalysed by phosphoribosylamine---glycine ligase: purD (M3M36_03630).
Step 3: 5'-Phosphoribosylglycinamide => 5'-Phosphoribosyl-N-formylglycinamide. 10-Formyltetrahydrofolate + 5'-Phosphoribosylglycinamide <=> Tetrahydrofolate + 5'-Phosphoribosyl-N-formylglycinamide (R04325, EC 2.1.2.2). Catalysed by phosphoribosylglycinamide formyltransferase 1: purN (M3M36_03640).
Step 4: 5'-Phosphoribosyl-N-formylglycinamide => 2-(Formamido)-N1-(5'-phosphoribosyl)acetamidine. ATP + 5'-Phosphoribosyl-N-formylglycinamide + L-Glutamine + H2O <=> ADP + Orthophosphate + 2-(Formamido)-N1-(5'-phosphoribosyl)acetamidine + L-Glutamate (R04463, EC 6.3.5.3). Catalysed by phosphoribosylformylglycinamidine synthase subunit PurS: purS (M3M36_03665); phosphoribosylformylglycinamidine synthase subunit PurQ / glutaminase: purQ (M3M36_03660); phosphoribosylformylglycinamidine synthase subunit PurL: purL (M3M36_03655).
Step 5: 2-(Formamido)-N1-(5'-phosphoribosyl)acetamidine => Aminoimidazole ribotide. ATP + 2-(Formamido)-N1-(5'-phosphoribosyl)acetamidine <=> ADP + Orthophosphate + Aminoimidazole ribotide (R04208, EC 6.3.3.1). Catalysed by phosphoribosylformylglycinamidine cyclo-ligase: purM (M3M36_03645).
Step 6: Aminoimidazole ribotide => 5-Carboxyamino-1-(5-phospho-D-ribosyl)imidazole. ATP + Aminoimidazole ribotide + HCO3- <=> ADP + Orthophosphate + 5-Carboxyamino-1-(5-phospho-D-ribosyl)imidazole (R07404, EC 6.3.4.18). Catalysed by 5-(carboxyamino)imidazole ribonucleotide synthase: purK (M3M36_03675).
Step 7: 5-Carboxyamino-1-(5-phospho-D-ribosyl)imidazole <=> 1-(5-Phospho-D-ribosyl)-5-amino-4-imidazolecarboxylate (R07405, EC 5.4.99.18). Catalysed by 5-(carboxyamino)imidazole ribonucleotide mutase: purE (M3M36_03680).
Step 8: 1-(5-Phospho-D-ribosyl)-5-amino-4-imidazolecarboxylate <=> 1-(5'-Phosphoribosyl)-5-amino-4-(N-succinocarboxamide)-imidazole. ATP + 1-(5-Phospho-D-ribosyl)-5-amino-4-imidazolecarboxylate + L-Aspartate <=> ADP + Orthophosphate + 1-(5'-Phosphoribosyl)-5-amino-4-(N-succinocarboxamide)-imidazole (R04591, EC 6.3.2.6). Catalysed by phosphoribosylaminoimidazole-succinocarboxamide synthase: M3M36_03670.
Step 9: 1-(5'-Phosphoribosyl)-5-amino-4-(N-succinocarboxamide)-imidazole <=> 1-(5'-Phosphoribosyl)-5-amino-4-imidazolecarboxamide. 1-(5'-Phosphoribosyl)-5-amino-4-(N-succinocarboxamide)-imidazole <=> Fumarate + 1-(5'-Phosphoribosyl)-5-amino-4-imidazolecarboxamide (R04559, EC 4.3.2.2). Catalysed by adenylosuccinate lyase: purB (M3M36_00905).
Step 10: 1-(5'-Phosphoribosyl)-5-amino-4-imidazolecarboxamide => 1-(5'-Phosphoribosyl)-5-formamido-4-imidazolecarboxamide. 10-Formyltetrahydrofolate + 1-(5'-Phosphoribosyl)-5-amino-4-imidazolecarboxamide <=> Tetrahydrofolate + 1-(5'-Phosphoribosyl)-5-formamido-4-imidazolecarboxamide (R04560, EC 2.1.2.3). Catalysed by phosphoribosylaminoimidazolecarboxamide formyltransferase / IMP cyclohydrolase: purH (M3M36_03635).
Step 11: 1-(5'-Phosphoribosyl)-5-formamido-4-imidazolecarboxamide <=> IMP. IMP + H2O <=> 1-(5'-Phosphoribosyl)-5-formamido-4-imidazolecarboxamide (R01127, EC 3.5.4.10). Catalysed by phosphoribosylaminoimidazolecarboxamide formyltransferase / IMP cyclohydrolase: purH.

## Guanine ribonucleotide biosynthesis, IMP => GDP,GTP (module M00050, partly present)
Step 1: IMP => Xanthosine 5'-phosphate. IMP + NAD+ + H2O <=> Xanthosine 5'-phosphate + NADH + H+ (R01130, EC 1.1.1.205). Catalysed by IMP dehydrogenase: M3M36_06450, M3M36_06455.
Step 2: Xanthosine 5'-phosphate => GMP. ATP + Xanthosine 5'-phosphate + Ammonia <=> AMP + Diphosphate + GMP (R01230, EC 6.3.5.2). Catalysed by GMP synthase (glutamine-hydrolysing): guaA (M3M36_06460). Alternatively: ATP + Xanthosine 5'-phosphate + L-Glutamine + H2O <=> AMP + Diphosphate + GMP + L-Glutamate (R01231, EC 6.3.5.2). Catalysed by GMP synthase (glutamine-hydrolysing): guaA.
Step 3: GMP <=> GDP. ATP + GMP <=> ADP + GDP (R00332, EC 2.7.4.8). Catalysed by guanylate kinase: gmk (M3M36_02275), M3M36_05175.
Step 4: GDP <=> GTP. Reaction R00330. No gene is listed for this step.

## Adenine ribonucleotide biosynthesis, IMP => ADP,ATP (module M00049, partly present)
Step 1: IMP => N6-(1,2-Dicarboxyethyl)-AMP. GTP + IMP + L-Aspartate <=> GDP + Orthophosphate + N6-(1,2-Dicarboxyethyl)-AMP (R01135, EC 6.3.4.4). Catalysed by adenylosuccinate synthase: M3M36_00910.
Step 2: N6-(1,2-Dicarboxyethyl)-AMP => AMP. N6-(1,2-Dicarboxyethyl)-AMP <=> Fumarate + AMP (R01083, EC 4.3.2.2). Catalysed by adenylosuccinate lyase: purB.
Step 3: AMP <=> ADP. ATP + AMP <=> 2 ADP (R00127, EC 2.7.4.3). Catalysed by adenylate kinase: M3M36_03010.
Step 4: ADP <=> ATP. Reaction R00331. No gene is listed for this step.

## Further reactions
D-Ribose 5-phosphate => 5-Phospho-alpha-D-ribose 1-diphosphate. ATP + D-Ribose 5-phosphate <=> AMP + 5-Phospho-alpha-D-ribose 1-diphosphate (R01049, EC 2.7.6.1). Catalysed by ribose-phosphate pyrophosphokinase: M3M36_01550, M3M36_03400.
1-(5'-Phosphoribosyl)-5-amino-4-imidazolecarboxamide <=> 5-Amino-4-imidazolecarboxyamide. 1-(5'-Phosphoribosyl)-5-amino-4-imidazolecarboxamide + Diphosphate <=> 5-Amino-4-imidazolecarboxyamide + 5-Phospho-alpha-D-ribose 1-diphosphate (R04378, EC 2.4.2.7). Catalysed by adenine phosphoribosyltransferase: M3M36_01730.
Adenine => Hypoxanthine. Adenine + H2O <=> Hypoxanthine + Ammonia (R01244, EC 3.5.4.2). Catalysed by adenine deaminase: ade (M3M36_06535).
Hypoxanthine => IMP. IMP + Diphosphate <=> Hypoxanthine + 5-Phospho-alpha-D-ribose 1-diphosphate (R01132, EC 2.4.2.8). Catalysed by hypoxanthine phosphoribosyltransferase: hpt (M3M36_05020).
dAMP <=> dADP. ATP + dAMP <=> ADP + dADP (R01547, EC 2.7.4.3). Catalysed by adenylate kinase: M3M36_03010.
AMP <=> Adenine. AMP + Diphosphate <=> Adenine + 5-Phospho-alpha-D-ribose 1-diphosphate (R00190, EC 2.4.2.7). Catalysed by adenine phosphoribosyltransferase: M3M36_01730.
Xanthine => Xanthosine 5'-phosphate. Xanthosine 5'-phosphate + Diphosphate <=> Xanthine + 5-Phospho-alpha-D-ribose 1-diphosphate (R02142, EC 2.4.2.22, 2.4.2.8). Catalysed by hypoxanthine phosphoribosyltransferase: hpt; xanthine phosphoribosyltransferase: M3M36_02745.
ADP => dADP. dADP + Thioredoxin disulfide + H2O <=> Thioredoxin + ADP (R02017, EC 1.17.4.1). Catalysed by ribonucleoside-diphosphate reductase alpha chain: nrdE (M3M36_02675); ribonucleoside-diphosphate reductase beta chain: nrdF (M3M36_02665).
GMP => IMP. IMP + Ammonia + NADP+ <=> GMP + NADPH + H+ (R01134, EC 1.7.1.7). Catalysed by GMP reductase: M3M36_00915.
Guanine => GMP. GMP + Diphosphate <=> Guanine + 5-Phospho-alpha-D-ribose 1-diphosphate (R01229, EC 2.4.2.22, 2.4.2.8). Catalysed by hypoxanthine phosphoribosyltransferase: hpt; xanthine phosphoribosyltransferase: M3M36_02745.
GDP => dGDP. dGDP + Thioredoxin disulfide + H2O <=> GDP + Thioredoxin (R02019, EC 1.17.4.1). Catalysed by ribonucleoside-diphosphate reductase alpha chain: nrdE; ribonucleoside-diphosphate reductase beta chain: nrdF.
dGTP => dGMP. dGTP + H2O <=> dGMP + Diphosphate (R01855, EC 3.6.1.-). Catalysed by XTP/dITP diphosphohydrolase: M3M36_00130, rdgB (M3M36_02040).
dGMP <=> dGDP. ATP + dGMP <=> ADP + dGDP (R02090, EC 2.7.4.8). Catalysed by guanylate kinase: gmk, M3M36_05175.
N6-Succino-2-amino-2'-deoxyadenylate => dZMP. N6-Succino-2-amino-2'-deoxyadenylate <=> dZMP + Fumarate (R12851, EC 4.3.2.2). Catalysed by adenylosuccinate lyase: purB.
dZMP => dZDP. dZMP + ATP <=> dZDP + ADP (R12852, EC 2.7.4.8). Catalysed by guanylate kinase: gmk, M3M36_05175.
GTP => Guanosine 3'-diphosphate 5'-triphosphate. ATP + GTP <=> AMP + Guanosine 3'-diphosphate 5'-triphosphate (R00429, EC 2.7.6.5). Catalysed by GTP diphosphokinase / guanosine-3',5'-bis(diphosphate) 3'-diphosphatase: M3M36_01275; GTP pyrophosphokinase: M3M36_06155.
Guanosine 3'-diphosphate 5'-triphosphate <=> Guanosine 3',5'-bis(diphosphate). Guanosine 3'-diphosphate 5'-triphosphate + H2O <=> Guanosine 3',5'-bis(diphosphate) + Orthophosphate (R03409, EC 3.6.1.11, 3.6.1.40). Catalysed by exopolyphosphatase / guanosine-5'-triphosphate,3'-diphosphate pyrophosphatase: M3M36_04505.
Guanosine 3',5'-bis(diphosphate) <=> GDP. Guanosine 3',5'-bis(diphosphate) + H2O <=> GDP + Diphosphate (R00336, EC 3.1.7.2). Catalysed by GTP diphosphokinase / guanosine-3',5'-bis(diphosphate) 3'-diphosphatase: M3M36_01275.
ITP => IMP. ITP + H2O <=> IMP + Diphosphate (R00720, EC 3.6.1.66). Catalysed by XTP/dITP diphosphohydrolase: M3M36_00130, rdgB.
ADP-ribose => D-Ribose 5-phosphate. ADP-ribose + H2O <=> AMP + D-Ribose 5-phosphate (R01054, EC 3.6.1.13, 3.6.1.-). Catalysed by ADP-ribose diphosphatase: M3M36_06580.
alpha-D-Ribose 1-phosphate <=> D-Ribose 5-phosphate (R01057, EC 5.4.2.2). Catalysed by phosphoglucomutase: M3M36_02075.
XTP => Xanthosine 5'-phosphate. XTP + H2O <=> Xanthosine 5'-phosphate + Diphosphate (R02720, EC 3.6.1.66). Catalysed by XTP/dITP diphosphohydrolase: M3M36_00130, rdgB.
dITP => 2'-Deoxyinosine 5'-phosphate. dITP + H2O <=> 2'-Deoxyinosine 5'-phosphate + Diphosphate (R03531, EC 3.6.1.66). Catalysed by XTP/dITP diphosphohydrolase: M3M36_00130, rdgB.
2',3'-Cyclic AMP => 3'-AMP. 2',3'-Cyclic AMP + H2O <=> 3'-AMP (R03537, EC 3.1.4.16). Catalysed by 2',3'-cyclic-nucleotide 2'-phosphodiesterase / 3'-nucleotidase: M3M36_04725.
3'-AMP => Adenosine. 3'-AMP + H2O <=> Adenosine + Orthophosphate (R01562, EC 3.1.3.6). Catalysed by 2',3'-cyclic-nucleotide 2'-phosphodiesterase / 3'-nucleotidase: M3M36_04725.
2',3'-Cyclic GMP => Guanosine 3'-phosphate. 2',3'-Cyclic GMP + H2O <=> Guanosine 3'-phosphate (R05135, EC 3.1.4.16). Catalysed by 2',3'-cyclic-nucleotide 2'-phosphodiesterase / 3'-nucleotidase: M3M36_04725.
Guanosine 3'-phosphate => Guanosine. Guanosine 3'-phosphate + H2O <=> Guanosine + Orthophosphate (R02148, EC 3.1.3.6). Catalysed by 2',3'-cyclic-nucleotide 2'-phosphodiesterase / 3'-nucleotidase: M3M36_04725.

## Modules complete in this genome
De novo purine biosynthesis, PRPP + glutamine => IMP (M00048)
PRPP biosynthesis, ribose-5P => PRPP (M00005)
